CTP biosynthesis via de novo pathway in Candidatus Kurthia intestinigallinarum

Class: Pyrimidine metabolism. Proteins placed by automatic annotation (unreviewed entries).

Sub-pathway: UDP from UMP (UMPK route)
Step 1 of 1: UMP kinase (EC 2.7.4.22). Genes: pyrH (QI30_10275, A0A433RT32)
  UMP + ATP = UDP + ADP [RHEA:24400]

Sub-pathway: CTP from UDP
Step 2 of 2: CTP synthase (glutamine hydrolyzing) (EC 6.3.4.2). Genes: pyrG (QI30_12215, A0A433RU34)
  UTP + L-glutamine + ATP + H2O = CTP + L-glutamate + ADP + phosphate + 2 H(+) [RHEA:26426]
  UTP + NH4(+) + ATP = CTP + ADP + phosphate + 2 H(+) [RHEA:16597]
  L-glutamine + H2O = L-glutamate + NH4(+) [RHEA:15889]
